One subsystem of EMBL GEMs Chitinophaga arvensicola DSM 3695, a genome-scale metabolic model of Chitinophaga arvensicola DSM 3695: 5 reactions and 2 genes.
The model file names no subsystems; reactions are grouped by the subsystem or pathway that their identifiers have in BiGG, VMH, KEGG or MetaCyc, so a group may be only a fragment of its pathway.

1. Protocatechuate 3 4 dioxygenase, EC 1.13.11.3
   O2 + 3,4-Dihydroxybenzoate => 2 H+ + Cis,cis-Butadiene-1,2,4-tricarboxylate  (cytosol)

2. MUCCY kt, EC 5.5.1.2
   H+ + Cis,cis-Butadiene-1,2,4-tricarboxylate => 4-Carboxymuconolactone  (cytosol)

3. 4CMLCL kt, EC 4.1.1.44
   H+ + 4-Carboxymuconolactone => CO2 + 5-Oxo-4,5-dihydrofuran-2-acetate  (cytosol)

4. 3-oxoadipate enol-lactone hydrolase, EC 3.1.1.24
   H2O + 5-Oxo-4,5-dihydrofuran-2-acetate => H+ + 3-Oxoadipate  (cytosol)
   Genes: WP_089895890.1 or WP_089898176.1

5. 3-oxoadipate CoA-transferase, EC 2.8.3.6
   Succinyl-CoA + 3-Oxoadipate => 3-Oxoadipyl-CoA + Succinate  (cytosol)

Genes: WP_089895890.1, WP_089898176.1

Subsystem: Aromatic Compounds Degradation, B Ketoadipate pathway